Pathway: Riboflavin metabolism - Streptomyces stoeckheimensis
KEGG pathway ssto00740
Organism: Streptomyces stoeckheimensis (Prokaryotes > Bacteria > Actinomycetota > Streptomyces)
The steps and any description are KEGG's general ones. This genome's genes are matched to them by orthology.
Only part of this genome's gene assignments is listed here.
Class: Metabolism > Metabolism of cofactors and vitamins

## Reactions
* 2,5-Diamino-6-(5-phospho-D-ribosylamino)pyrimidin-4(3H)-one => 5-Amino-6-(5'-phosphoribosylamino)uracil. 2,5-Diamino-6-(5-phospho-D-ribosylamino)pyrimidin-4(3H)-one + H2O <=> 5-Amino-6-(5'-phosphoribosylamino)uracil + Ammonia (R03459, EC 3.5.4.26). Catalysed by diaminohydroxyphosphoribosylaminopyrimidine deaminase / 5-amino-6-(5-phosphoribosylamino)uracil reductase: ribD (ACE1OC_33385).
* 5-Amino-6-(5'-phosphoribosylamino)uracil => 5-Amino-6-(5'-phospho-D-ribitylamino)uracil. 5-Amino-6-(5'-phospho-D-ribitylamino)uracil + NADP+ <=> 5-Amino-6-(5'-phosphoribosylamino)uracil + NADPH + H+ (R03458, EC 1.1.1.193). Catalysed by diaminohydroxyphosphoribosylaminopyrimidine deaminase / 5-amino-6-(5-phosphoribosylamino)uracil reductase: ribD.
* 5-Amino-6-(1-D-ribitylamino)uracil + L-3,4-Dihydroxybutan-2-one 4-phosphate => 6,7-Dimethyl-8-(D-ribityl)lumazine. 5-Amino-6-(1-D-ribitylamino)uracil + L-3,4-Dihydroxybutan-2-one 4-phosphate <=> 6,7-Dimethyl-8-(D-ribityl)lumazine + 2 H2O + Orthophosphate (R04457, EC 2.5.1.78). Catalysed by 6,7-dimethyl-8-ribityllumazine synthase: ribH (ACE1OC_33405).
